Menaquinone biosynthesis in Chryseobacterium oleae

Class: Quinol/quinone metabolism. Proteins placed by automatic annotation (unreviewed entries).

Sub-pathway: menaquinol from 1,4-dihydroxy-2-naphthoate
Step 1 of 2: 1,4-dihydroxy-2-naphthoate polyprenyltransferase (EC 2.5.1.74). Genes: menA (SAMN05421594_0041, A0A1I4V934)
  an all-trans-polyprenyl diphosphate + 1,4-dihydroxy-2-naphthoate + H(+) = a 2-demethylmenaquinol + CO2 + diphosphate [RHEA:26478]
Step 2 of 2: demethylmenaquinone methyltransferase (EC 2.1.1.163). Genes: menG (SAMN05421594_2101, A0A1I4XTD5)
  a 2-demethylmenaquinol + S-adenosyl-L-methionine = a menaquinol + S-adenosyl-L-homocysteine + H(+) [RHEA:42640]

Not placed at a step:
Member: 2-succinyl-5-enolpyruvyl-6-hydroxy-3-cyclohexene-1-carboxylic-acid synthase (EC 2.2.1.9). Genes: menD (SAMN05421594_4088, A0A1I5BJ27)
  isochorismate + 2-oxoglutarate + H(+) = 5-enolpyruvoyl-6-hydroxy-2-succinyl-cyclohex-3-ene-1-carboxylate + CO2 [RHEA:25593]
Member: 1,4-dihydroxy-2-naphthoyl-CoA synthase (EC 4.1.3.36). Genes: menB (SAMN05421594_0042, A0A1I4V944)
  2-succinylbenzoyl-CoA + H(+) = 1,4-dihydroxy-2-naphthoyl-CoA + H2O [RHEA:26562]
